L-lysine biosynthesis via DAP pathway in Cellulomonas carbonis T26

Class: Amino-acid biosynthesis. Proteins placed by automatic annotation (unreviewed entries).

Sub-pathway: (S)-tetrahydrodipicolinate from L-aspartate
Step 1 of 4: aspartate kinase (EC 2.7.2.4). Genes: N868_02745 (A0A0A0BWI7)
  L-aspartate + ATP = 4-phospho-L-aspartate + ADP [RHEA:23776]
Step 2 of 4: aspartate-semialdehyde dehydrogenase (EC 1.2.1.11). Genes: asd (N868_02750, A0A0A0BUH5)
  L-aspartate 4-semialdehyde + phosphate + NADP(+) = 4-phospho-L-aspartate + NADPH + H(+) [RHEA:24284]
Step 3 of 4: 4-hydroxy-tetrahydrodipicolinate synthase (EC 4.3.3.7). Genes: dapA (N868_01970, A0A0A0BWW3)
  L-aspartate 4-semialdehyde + pyruvate = (2S,4S)-4-hydroxy-2,3,4,5-tetrahydrodipicolinate + H2O + H(+) [RHEA:34171]
Step 4 of 4: 4-hydroxy-tetrahydrodipicolinate reductase (EC 1.17.1.8). Genes: dapB (N868_03200, A0A0A0BNH8)
  (S)-2,3,4,5-tetrahydrodipicolinate + NAD(+) + H2O = (2S,4S)-4-hydroxy-2,3,4,5-tetrahydrodipicolinate + NADH + H(+) [RHEA:35323]
  (S)-2,3,4,5-tetrahydrodipicolinate + NADP(+) + H2O = (2S,4S)-4-hydroxy-2,3,4,5-tetrahydrodipicolinate + NADPH + H(+) [RHEA:35331]

Sub-pathway: LL-2,6-diaminopimelate from (S)-tetrahydrodipicolinate (succinylase route)
Step 1 of 3: 2,3,4,5-tetrahydropyridine-2,6-dicarboxylate N-succinyltransferase (EC 2.3.1.117). Genes: dapD (N868_11600, A0A0A0BXK5)
  (S)-2,3,4,5-tetrahydrodipicolinate + succinyl-CoA + H2O = (S)-2-succinylamino-6-oxoheptanedioate + CoA [RHEA:17325]

Sub-pathway: DL-2,6-diaminopimelate from LL-2,6-diaminopimelate
Step 1 of 1: diaminopimelate epimerase (EC 5.1.1.7). Genes: dapF (N868_01835, A0A0A0BUQ9)
  (2S,6S)-2,6-diaminopimelate = meso-2,6-diaminopimelate [RHEA:15393]

Sub-pathway: L-lysine from DL-2,6-diaminopimelate
Step 1 of 1: diaminopimelate decarboxylase (EC 4.1.1.20). Genes: lysA (N868_15415, A0A0A0BRY3)
  meso-2,6-diaminopimelate + H(+) = L-lysine + CO2 [RHEA:15101]
